MapMan bin: Cellular respiration > glycolysis > plastidial glycolysis > fructose-1,6-bisphosphate aldolase
Species: Arabidopsis thaliana
Database: MapMan bin assignment (Mercator4 X4, Ensembl Plants 39)
Identifier: 2.1.2.2
Parent bin: Cellular respiration > glycolysis > plastidial glycolysis

Genes assigned to this bin (2):
- FBA1 (fructose-bisphosphate aldolase 1)
- FBA2 (fructose-bisphosphate aldolase 2)
